A KEGG organism pathway
Organism: Pseudonocardia petroleophila (Prokaryotes > Bacteria > Actinomycetota > Pseudonocardia)
Derived from the reference map by orthology, which does not show that the pathway is active here.

[Reaction sequence 1]
1. L-Glutamate => L-Glutamyl 5-phosphate. ATP + L-Glutamate <=> ADP + L-Glutamyl 5-phosphate (R00239, EC 2.7.2.11). Catalysed by glutamate 5-kinase: H6H00_15830.
2. L-Glutamyl 5-phosphate => L-Glutamate 5-semialdehyde. L-Glutamate 5-semialdehyde + Orthophosphate + NADP+ <=> L-Glutamyl 5-phosphate + NADPH + H+ (R03313, EC 1.2.1.41). Catalysed by glutamate-5-semialdehyde dehydrogenase: H6H00_03140.
3. L-Glutamate 5-semialdehyde <=> (S)-1-Pyrroline-5-carboxylate. L-Glutamate 5-semialdehyde <=> (S)-1-Pyrroline-5-carboxylate + H2O (R03314). Non-enzymatic.
4. (S)-1-Pyrroline-5-carboxylate <=> L-Proline. L-Proline + NADP+ <=> (S)-1-Pyrroline-5-carboxylate + NADPH + H+ (R01251, EC 1.5.1.2). Catalysed by pyrroline-5-carboxylate reductase: proC (H6H00_11250).

[Reaction sequence 2]
1. L-Proline => (S)-1-Pyrroline-5-carboxylate. L-Proline + Quinone <=> (S)-1-Pyrroline-5-carboxylate + Hydroquinone (R01253, EC 1.5.5.2). Catalysed by proline dehydrogenase: H6H00_31590.
2. (S)-1-Pyrroline-5-carboxylate <=> L-Glutamate 5-semialdehyde. L-Glutamate 5-semialdehyde <=> (S)-1-Pyrroline-5-carboxylate + H2O (R03314). Non-enzymatic.
3. L-Glutamate 5-semialdehyde => L-Glutamate. L-Glutamate 5-semialdehyde + NADP+ + H2O <=> L-Glutamate + NADPH + H+ (R13148, EC 1.2.1.88). Catalysed by 1-pyrroline-5-carboxylate dehydrogenase: pruA (H6H00_31615).

[Reaction sequence 3 (genes listed for only part of it)]
1. L-Arginine => Agmatine. Reaction R00566. No gene is listed for this step.
2. Agmatine => Putrescine. Agmatine + H2O <=> Putrescine + Urea (R01157, EC 3.5.3.11). Catalysed by agmatinase: speB (H6H00_05225).
3. New starting compound: S-Adenosyl-L-methionine => S-Adenosylmethioninamine. Reaction R00178. No gene is listed for this step.
4. S-Adenosylmethioninamine + Putrescine => Spermidine. S-Adenosylmethioninamine + Putrescine <=> 5'-Methylthioadenosine + Spermidine (R01920, EC 2.5.1.16). Catalysed by spermidine synthase: H6H00_25630.

[Further reactions]
* N4-Acetylaminobutanal => 4-Acetamidobutanoate. N4-Acetylaminobutanal + NAD+ + H2O <=> 4-Acetamidobutanoate + NADH + H+ (R05050, EC 1.2.1.3). Catalysed by aldehyde dehydrogenase (NAD+): H6H00_29260, H6H00_29470, H6H00_00680, H6H00_12865, H6H00_15225, H6H00_18350, H6H00_19275.
* (S)-1-Pyrroline-5-carboxylate <=> L-Proline. L-Proline + NAD+ <=> (S)-1-Pyrroline-5-carboxylate + NADH + H+ (R01248, EC 1.5.1.2). Catalysed by pyrroline-5-carboxylate reductase: proC.
* N(omega)-Hydroxyarginine => Nitric oxide. 2 N(omega)-Hydroxyarginine + Reduced flavodoxin + 2 Oxygen <=> 2 L-Citrulline + 2 Nitric oxide + Oxidized flavodoxin + 2 H2O (R11713, EC 1.14.14.47). Catalysed by nitric-oxide synthase, bacterial: H6H00_09820.
* 4-Guanidinobutanamide => 4-Guanidinobutanoate. 4-Guanidinobutanamide + H2O <=> 4-Guanidinobutanoate + Ammonia (R03180, EC 3.5.1.4). Catalysed by amidase: H6H00_02265, H6H00_02610, H6H00_07480, H6H00_08215, H6H00_15170, amiE (H6H00_26190).
* L-Arginine => N(omega)-Hydroxyarginine. 2 L-Arginine + 2 Reduced flavodoxin + 2 Oxygen <=> 2 N(omega)-Hydroxyarginine + 2 Oxidized flavodoxin + 2 H2O (R11712, EC 1.14.14.47). Catalysed by nitric-oxide synthase, bacterial: H6H00_09820.
* 4-Aminobutyraldehyde => 4-Aminobutanoate. 4-Aminobutyraldehyde + NADP+ + H2O <=> 4-Aminobutanoate + NADPH + H+ (R01986, EC 1.2.1.3). Catalysed by aldehyde dehydrogenase (NAD+): H6H00_29260, H6H00_29470, H6H00_00680, H6H00_12865, H6H00_15225, H6H00_18350, H6H00_19275.
* 4-Aminobutyraldehyde => 4-Aminobutanoate. 4-Aminobutyraldehyde + NAD+ + H2O <=> 4-Aminobutanoate + NADH + H+ (R02549, EC 1.2.1.3). Catalysed by aldehyde dehydrogenase (NAD+): H6H00_29260, H6H00_29470, H6H00_00680, H6H00_12865, H6H00_15225, H6H00_18350, H6H00_19275.
* Putrescine => N-Acetylputrescine. Acetyl-CoA + Putrescine <=> CoA + N-Acetylputrescine (R01154, EC 2.3.1.57). Catalysed by diamine N-acetyltransferase: speG (H6H00_30660).
* Creatinine => N-Methylhydantoin. Creatinine + H2O <=> N-Methylhydantoin + Ammonia (R02922, EC 3.5.4.21). Catalysed by cytosine/creatinine deaminase: H6H00_12345.
* N-Methylhydantoin <=> N-Carbamoylsarcosine. ATP + N-Methylhydantoin + 2 H2O <=> ADP + Orthophosphate + N-Carbamoylsarcosine (R03187, EC 3.5.2.14). Catalysed by N-methylhydantoinase A: H6H00_31565; N-methylhydantoinase B: H6H00_31570.
* L-Glutamate 5-semialdehyde => L-Glutamate. L-Glutamate 5-semialdehyde + NAD+ + H2O <=> L-Glutamate + NADH + H+ (R00245, EC 1.2.1.88). Catalysed by 1-pyrroline-5-carboxylate dehydrogenase: pruA.
* (S)-1-Pyrroline-5-carboxylate => L-Glutamate. (S)-1-Pyrroline-5-carboxylate + NAD+ + 2 H2O <=> L-Glutamate + NADH + H+ (R00707, EC 1.2.1.88). Catalysed by 1-pyrroline-5-carboxylate dehydrogenase: pruA.
* L-1-Pyrroline-3-hydroxy-5-carboxylate => Hydroxyproline. Hydroxyproline + NAD+ <=> L-1-Pyrroline-3-hydroxy-5-carboxylate + NADH + H+ (R03291, EC 1.5.1.2). Catalysed by pyrroline-5-carboxylate reductase: proC.
* L-1-Pyrroline-3-hydroxy-5-carboxylate => Hydroxyproline. Hydroxyproline + NADP+ <=> L-1-Pyrroline-3-hydroxy-5-carboxylate + NADPH + H+ (R03293, EC 1.5.1.2). Catalysed by pyrroline-5-carboxylate reductase: proC.
* L-4-Hydroxyglutamate semialdehyde => L-erythro-4-Hydroxyglutamate. L-erythro-4-Hydroxyglutamate + NADH + H+ <=> L-4-Hydroxyglutamate semialdehyde + NAD+ + H2O (R05051, EC 1.2.1.88). Catalysed by 1-pyrroline-5-carboxylate dehydrogenase: pruA.
* L-1-Pyrroline-3-hydroxy-5-carboxylate => L-erythro-4-Hydroxyglutamate. L-1-Pyrroline-3-hydroxy-5-carboxylate + NAD+ + 2 H2O <=> L-erythro-4-Hydroxyglutamate + NADH + H+ (R04444, EC 1.2.1.88). Catalysed by 1-pyrroline-5-carboxylate dehydrogenase: pruA.
* L-1-Pyrroline-3-hydroxy-5-carboxylate => L-erythro-4-Hydroxyglutamate. L-1-Pyrroline-3-hydroxy-5-carboxylate + NADP+ + 2 H2O <=> L-erythro-4-Hydroxyglutamate + NADPH + H+ (R04445, EC 1.2.1.88). Catalysed by 1-pyrroline-5-carboxylate dehydrogenase: pruA.
* Peptide => L-Proline. Peptide + H2O <=> L-Proline + Peptide (R00135, EC 3.4.11.5). Catalysed by proline iminopeptidase: pip (H6H00_31000).

The pathway described above: Arginine and proline metabolism - Pseudonocardia petroleophila
KEGG pathway ppel00330
Class: Metabolism > Amino acid metabolism

[Modules complete in this genome]
* Proline biosynthesis, glutamate => proline (M00015)
* Proline degradation, proline => glutamate (M00970)
